PpGpp biosynthesis in Bacillus safensis

Class: Purine metabolism. Proteins placed by automatic annotation (unreviewed entries).

Sub-pathway: ppGpp from GTP
Step 1 of 2: GTP diphosphokinase (EC 2.7.6.5). Genes: relA (FX981_02888, A0A5C0WIW8)
  GTP + ATP = guanosine 3'-diphosphate 5'-triphosphate + AMP [RHEA:22088]

Not placed at a step:
Other members. Genes: ywaC (FX981_01787, A0A0M2EHP6), yjbM (FX981_00393, A0A5C0WBK7)
